Pathway: Streptomycin biosynthesis - Rickettsia japonica
KEGG pathway rja00521
Organism: Rickettsia japonica (Prokaryotes > Bacteria > Alphaproteobacteria > Rickettsia)
Projected from a reference pathway through KEGG orthologs, so not all of it need apply to this organism.
Class: Metabolism > Biosynthesis of other secondary metabolites

## Reactions
dTDP-4-dehydro-beta-L-rhamnose => dTDP-L-rhamnose. dTDP-L-rhamnose + NADP+ <=> dTDP-4-dehydro-beta-L-rhamnose + NADPH + H+ (R02777, EC 1.1.1.133). Catalysed by dTDP-4-dehydrorhamnose reductase: RJP_0356.
1D-myo-Inositol 3-phosphate => myo-Inositol. 1D-myo-Inositol 3-phosphate + H2O <=> myo-Inositol + Orthophosphate (R01187, EC 3.1.3.25). Catalysed by myo-inositol-1(or 4)-monophosphatase: suhB (RJP_0253).
